# Cell cycle organisation > organelle division

Organism: Spirodela polyrhiza
Source: MapMan bin assignment (PLAZA 5.0)

Cell cycle organisation > organelle division > plastid division (21):
- Spipo10G0027100
- Spipo11G0017000
- Spipo16G0026100
- Spipo16G0027100
- Spipo16G0044900
- Spipo17G0014300
- Spipo1G0029900
- Spipo1G0044900
- Spipo1G0103600
- Spipo23G0044100
- Spipo24G0009300
- Spipo25G0004300
- Spipo26G0011700
- Spipo2G0018200
- Spipo2G0092800
- Spipo3G0111900
- Spipo4G0099000
- Spipo6G0009400
- Spipo7G0035200
- Spipo8G0045000
- Spipo9G0060800

Cell cycle organisation > organelle division > mitochondrion and peroxisome division (10):
- Spipo7G0036600
- Spipo14G0052800
- Spipo19G0037300
- Spipo8G0034500
- Spipo11G0035700
- Spipo3G0103300
- Spipo7G0002700
- Spipo3G0056600
- Spipo12G0050000
- Spipo18G0033700

Identifier: 13.6
Parent bin: Cell cycle organisation
Child terms with annotated genes: Cell cycle organisation > organelle division > plastid division (21); Cell cycle organisation > organelle division > mitochondrion and peroxisome division (10)
